Chorismate biosynthesis in Martelella radicis

Class: Metabolic intermediate biosynthesis. Proteins placed by automatic annotation (unreviewed entries).

Sub-pathway: chorismate from D-erythrose 4-phosphate and phosphoenolpyruvate
Step 2 of 7: 3-dehydroquinate synthase (EC 4.2.3.4). Genes: aroB (GGR30_004170, A0A7W6KN63)
  7-phospho-2-dehydro-3-deoxy-D-arabino-heptonate = 3-dehydroquinate + phosphate [RHEA:21968]
Step 3 of 7: 3-dehydroquinate dehydratase (EC 4.2.1.10). Genes: aroQ (GGR30_002194, A0A7W6KJR1), aroQ (GGR30_002557, A0A7W6KK10), aroQ (GGR30_003734, A0A7W6KM08)
  3-dehydroquinate = 3-dehydroshikimate + H2O [RHEA:21096]
Step 4 of 7: shikimate dehydrogenase (NADP(+)) (EC 1.1.1.25). Genes: aroE (GGR30_001104, A0A7W6KJR0), aroE (GGR30_002550, A0A7W6KJU7)
  shikimate + NADP(+) = 3-dehydroshikimate + NADPH + H(+) [RHEA:17737]
Step 5 of 7: shikimate kinase (EC 2.7.1.71). Genes: aroK (GGR30_004169, A0A7W6KMS9)
  shikimate + ATP = 3-phosphoshikimate + ADP + H(+) [RHEA:13121]
Step 6 of 7: 3-phosphoshikimate 1-carboxyvinyltransferase (EC 2.5.1.19). Genes: aroA (GGR30_002801, A0A7W6KKD5)
  3-phosphoshikimate + phosphoenolpyruvate = 5-O-(1-carboxyvinyl)-3-phosphoshikimate + phosphate [RHEA:21256]
Step 7 of 7: chorismate synthase (EC 4.2.3.5). Genes: aroC (GGR30_002129, A0A7W6P9V7)
  5-O-(1-carboxyvinyl)-3-phosphoshikimate = chorismate + phosphate [RHEA:21020]
